POMC: predicted functional interactions
Reactome functional interaction network. Organism: Homo sapiens.

- POMC has a predicted functional interaction (classifier score) with APP (0.89).